L-methionine biosynthesis via de novo pathway in Xylanibacter ruminicola 23

Class: Amino-acid biosynthesis. Proteins placed by automatic annotation (unreviewed entries).

Sub-pathway: L-homoserine from L-aspartate
Step 1 of 3: aspartate kinase (EC 2.7.2.4). Genes: lysC (PRU_0480, D5EXM1)
  L-aspartate + ATP = 4-phospho-L-aspartate + ADP [RHEA:23776]
Step 1 of 3: aspartate kinase (EC 2.7.2.4); homoserine dehydrogenase (EC 1.1.1.3). Genes: thrA (PRU_1016, D5ERU4)
  L-aspartate + ATP = 4-phospho-L-aspartate + ADP [RHEA:23776]
  L-homoserine + NAD(+) = L-aspartate 4-semialdehyde + NADH + H(+) [RHEA:15757]
  L-homoserine + NADP(+) = L-aspartate 4-semialdehyde + NADPH + H(+) [RHEA:15761]
Step 2 of 3: aspartate-semialdehyde dehydrogenase (EC 1.2.1.11). Genes: asd (PRU_0050, D5EVB9)
  L-aspartate 4-semialdehyde + phosphate + NADP(+) = 4-phospho-L-aspartate + NADPH + H(+) [RHEA:24284]

Sub-pathway: L-methionine from L-homocysteine (MetH route)
Step 1 of 1: methionine synthase (EC 2.1.1.13). Genes: metH (PRU_0799, D5EZ62)
  (6S)-5-methyl-5,6,7,8-tetrahydrofolate + L-homocysteine = (6S)-5,6,7,8-tetrahydrofolate + L-methionine [RHEA:11172]

Sub-pathway: O-acetyl-L-homoserine from L-homoserine
Step 1 of 1: homoserine O-acetyltransferase (EC 2.3.1.31). Genes: metA (PRU_0609, D5EYC9)
  L-homoserine + acetyl-CoA = O-acetyl-L-homoserine + CoA [RHEA:13701]
